Pinene, camphor and geraniol degradation - Shewanella psychropiezotolerans
KEGG pathway spsh00907
Organism: Shewanella psychropiezotolerans (Prokaryotes > Bacteria > other Gammaproteobacteria > Shewanella)
The steps and any description are KEGG's general ones. This genome's genes are matched to them by orthology.
Only part of this genome's gene assignments is listed here.
Class: Metabolism > Metabolism of terpenoids and polyketides

Reactions
- 3-Hydroxy-3-(4-methylpent-3-en-1-yl)glutaryl-CoA => 7-Methyl-3-oxo-6-octenoyl-CoA. 3-Hydroxy-3-(4-methylpent-3-en-1-yl)glutaryl-CoA <=> 7-Methyl-3-oxo-6-octenoyl-CoA + Acetate (R08090, EC 4.1.3.4). Catalysed by hydroxymethylglutaryl-CoA lyase: FM037_19955.
- 7-Methyl-3-oxo-6-octenoyl-CoA => 5-Methylhex-4-enoyl-CoA. 7-Methyl-3-oxo-6-octenoyl-CoA + CoA <=> 5-Methylhex-4-enoyl-CoA + Acetyl-CoA (R08091, EC 2.3.1.16). Catalysed by acetyl-CoA acyltransferase: fadA (FM037_00110), fadI (FM037_18600).
- (2E)-5-Methylhexa-2,4-dienoyl-CoA => 3-Hydroxy-5-methylhex-4-enoyl-CoA. (2E)-5-Methylhexa-2,4-dienoyl-CoA + H2O <=> 3-Hydroxy-5-methylhex-4-enoyl-CoA (R08093, EC 4.2.1.17). Catalysed by 3-hydroxyacyl-CoA dehydrogenase / enoyl-CoA hydratase / 3-hydroxybutyryl-CoA epimerase: fadJ (FM037_18595); 3-hydroxyacyl-CoA dehydrogenase / enoyl-CoA hydratase / 3-hydroxybutyryl-CoA epimerase / enoyl-CoA isomerase: fadB (FM037_00115).
- 3-Hydroxy-5-methylhex-4-enoyl-CoA => 5-Methyl-3-oxo-4-hexenoyl-CoA. 3-Hydroxy-5-methylhex-4-enoyl-CoA + NAD+ <=> 5-Methyl-3-oxo-4-hexenoyl-CoA + NADH + H+ (R08094, EC 1.1.1.35). Catalysed by 3-hydroxyacyl-CoA dehydrogenase / enoyl-CoA hydratase / 3-hydroxybutyryl-CoA epimerase: fadJ; 3-hydroxyacyl-CoA dehydrogenase / enoyl-CoA hydratase / 3-hydroxybutyryl-CoA epimerase / enoyl-CoA isomerase: fadB.
- 5-Methyl-3-oxo-4-hexenoyl-CoA => 3-Methylcrotonyl-CoA. 5-Methyl-3-oxo-4-hexenoyl-CoA + CoA <=> 3-Methylcrotonyl-CoA + Acetyl-CoA (R08095, EC 2.3.1.16). Catalysed by acetyl-CoA acyltransferase: fadA, fadI.
- cis-2-Methyl-5-isopropylhexa-2,5-dienoyl-CoA => 3-Hydroxy-2,6-dimethyl-5-methylene-heptanoyl-CoA. cis-2-Methyl-5-isopropylhexa-2,5-dienoyl-CoA + H2O <=> 3-Hydroxy-2,6-dimethyl-5-methylene-heptanoyl-CoA (R06411, EC 4.2.1.17). Catalysed by 3-hydroxyacyl-CoA dehydrogenase / enoyl-CoA hydratase / 3-hydroxybutyryl-CoA epimerase: fadJ; 3-hydroxyacyl-CoA dehydrogenase / enoyl-CoA hydratase / 3-hydroxybutyryl-CoA epimerase / enoyl-CoA isomerase: fadB.
- trans-2-Methyl-5-isopropylhexa-2,5-dienoyl-CoA => 3-Hydroxy-2,6-dimethyl-5-methylene-heptanoyl-CoA. trans-2-Methyl-5-isopropylhexa-2,5-dienoyl-CoA + H2O <=> 3-Hydroxy-2,6-dimethyl-5-methylene-heptanoyl-CoA (R06412, EC 4.2.1.17). Catalysed by 3-hydroxyacyl-CoA dehydrogenase / enoyl-CoA hydratase / 3-hydroxybutyryl-CoA epimerase: fadJ; 3-hydroxyacyl-CoA dehydrogenase / enoyl-CoA hydratase / 3-hydroxybutyryl-CoA epimerase / enoyl-CoA isomerase: fadB.
